Transport, Outer Membrane in Cohnella thermotolerans DSM 17683
Subsystem of EMBL GEMs Cohnella thermotolerans DSM 17683, a genome-scale metabolic model of Cohnella thermotolerans DSM 17683. It holds 11 reactions and 2 genes.
The model file names no subsystems; reactions are grouped by the subsystem or pathway that their identifiers have in BiGG, VMH, KEGG or MetaCyc, so a group may be only a fragment of its pathway.

1. Ketogluconate transport via diffusion  extracellular to periplasm (2DHGLCNtex)
   2-Dehydro-D-gluconate [extracellular space] <-> 2-Dehydro-D-gluconate [periplasm]

2. 3-methylbutanoic acid transport via diffusion (extracellular to periplasm) (3MBtex)
   3-Methylbutanoic acid [extracellular space] <-> 3-Methylbutanoic acid [periplasm]
   Genes: WP_035155966.1

3. 3OXOADPt LPAREN ex RPAREN (3OXOADPt_ex)
   3-Oxoadipate [extracellular space] <-> 3-Oxoadipate [periplasm]

4. 4-Hydroxybenzoate transport (extracellular) (4HBZtex)
   4-Hydroxybenzoate [extracellular space] <-> 4-Hydroxybenzoate [periplasm]
   Genes: WP_035155966.1

5. Benzoate transport via diffusion (extracellular to periplasm) (BZtex)
   Benzoate [extracellular space] <-> Benzoate [periplasm]
   Genes: WP_035155966.1

6. Cromate transport via diffusion (extracellular to periplasm) (CRO4tex)
   Chromate [extracellular space] <-> Chromate [periplasm]
   Genes: WP_035155966.1

7. Guanine transport via diffusion (extracellular to periplasm) (GUAtex)
   Guanine [extracellular space] <-> Guanine [periplasm]
   Genes: WP_035155966.1

8. 4-hydroxyphenylacetate transport via diffusion (extracellular to periplasm) (HPAtex)
   4-Hydroxyphenylacetate [extracellular space] <-> 4-Hydroxyphenylacetate [periplasm]
   Genes: WP_035157432.1

9. Oxalate:Formate antiporter (extracellular to periplasm) (OXFOtex)
   Oxalate [extracellular space] <-> Oxalate [periplasm]
   Genes: WP_035155966.1

10. Toluene  outer membrane porin transport (TOLtex)
   Toluene [extracellular space] <-> Toluene [periplasm]
   Genes: WP_035155966.1

11. Uridine transport via diffusion (extracellular to periplasm) (URItex)
   Uridine [extracellular space] <-> Uridine [periplasm]

Genes: WP_035155966.1, WP_035157432.1